One subsystem of AGORA2 Lactococcus garvieae TB25, a genome-scale metabolic model of Lactococcus garvieae TB25, version 2.01: 13 reactions and 18 genes.
Reactions are grouped by the subsystem they have in other AGORA2 strains.

reaction | equation | compartment | EC | gene rule | PMID
6-phospho-beta-galactosidase | Water + Lactose 6-phosphate <-> 6-Phospho-D-galactose + D-glucose | cytoplasm | 3.2.1.85 | - | -
6-phospho-beta-galactosidase | Water + Lactose 6-phosphate <-> 6-Phospho-D-galactose + beta D-glucose | cytoplasm | 3.2.1.85 | WP_029343482.1 or KS7_RS0104570 | -
galactose-6-phosphate isomerase | 6-Phospho-D-galactose <-> D-Tagatose 6-phosphate | cytoplasm | 5.3.1.26 | KS7_RS0104600 or KS7_RS0104595 | -
3-Ketolactose galactohydrolase | 3-Ketolactose + Water <-> 3-Keto-beta-D-galactose + beta D-glucose | cytoplasm | - | WP_019335423.1 | -
2-dehydro-3-deoxy-6-phosphogalactonate aldolase | 2-Dehydro-3-deoxy-D-galactonate 6-phosphate <-> Glyceraldehyde 3-phosphate + Pyruvate | cytoplasm | 4.1.2.21 | KS7_RS0107690 or folB | -
Tagatose-bisphosphate aldolase | D-Tagatose 1,6-biphosphate <-> Dihydroxyacetone phosphate + Glyceraldehyde 3-phosphate | cytoplasm | 4.1.2.40 | KS7_RS0104585 | -
b-galactosidase | Water + Lactose -> D-Galactose + D-glucose | cytoplasm | 3.2.1.23 | WP_019335423.1 or WP_019335423.1 | -
Galactokinase | ATP + D-Galactose -> ADP + D-galactopyranose 1-phosphate + proton | cytoplasm | 2.7.1.6 | WP_019292214.1 or KS7_RS0101895 | -
Galactose-1-Phosphate Uridylyltransferase | D-galactopyranose 1-phosphate + proton + UTP <-> Diphosphate + UDP-D-galactose(2-) | cytoplasm | 2.7.7.10, 2.7.7.64 | WP_004256267.1 or KS7_RS0103120 or KS7_RS0101890 or WP_019292213.1 | -
UDPglucose 4-Epimerase | UDPglucose <-> UDP-D-galactose(2-) | cytoplasm | 5.1.3.2 | KS7_RS0101885 | -
UDPglucose-Hexose-1-Phosphate Uridylyltransferase | D-galactopyranose 1-phosphate + UDPglucose <-> D-Glucose 1-phosphate + UDP-D-galactose(2-) | cytoplasm | 2.7.7.12 | - | -
UTP-Glucose-1-Phosphate Uridylyltransferase | D-Glucose 1-phosphate + proton + UTP <-> Diphosphate + UDPglucose | cytoplasm | 2.7.7.9 | WP_019291643.1 or KS7_RS0100645 | -
1,4-Lactone hydroxyacylhydrolase | 1,4-Lactone + Water <-> 4-Hydroxyacid + proton | cytoplasm | - | WP_019335922.1 | -

Genes: WP_029343482.1, KS7_RS0104570, KS7_RS0107690, folB, KS7_RS0104600, KS7_RS0104595, WP_019292214.1, KS7_RS0101895, WP_004256267.1, KS7_RS0103120, KS7_RS0101890, WP_019292213.1, WP_019291643.1, KS7_RS0100645, WP_019335423.1, WP_019335922.1, KS7_RS0104585, KS7_RS0101885

Subsystem: Galactose metabolism